One subsystem of EMBL GEMs Weeksella virosa DSM 16922, a genome-scale metabolic model of Weeksella virosa DSM 16922: 3 reactions and 1 gene.
The model file names no subsystems; reactions are grouped by the subsystem or pathway that their identifiers have in BiGG, VMH, KEGG or MetaCyc, so a group may be only a fragment of its pathway.

1. Fatty acid  CoA ligase  hexadecanoate, EC 6.2.1.3
   ATP + CoA + Hexadecanoate (n-C16:0) => AMP + Palmitoyl-CoA (n-C16:0CoA) + Diphosphate  (cytosol)
   Genes: WP_013598898.1

2. Fatty acid  CoA ligase  hexadecenoate
   ATP + CoA + Hexadecenoate (n-C16:1) => AMP + Hexadecenoyl-CoA (n-C16:1CoA) + Diphosphate  (cytosol)

3. Fatty acid  CoA ligase  octadecanoate, EC 6.2.1.3
   ATP + CoA + Octadecanoate (n-C18:0) => AMP + Diphosphate + Stearoyl-CoA (n-C18:0CoA)  (cytosol)

Subsystem: Fatty acid activation